Lipoprotein biosynthesis (diacylglyceryl transfer) in Solitalea koreensis

Class: Protein modification. Proteins placed by automatic annotation (unreviewed entries).

Member: phosphatidylglycerol--prolipoprotein diacylglyceryl transferase (EC 2.5.1.145). Genes: lgt (SAMN06265350_102396, A0A521BPN9)
  L-cysteinyl-[prolipoprotein] + a 1,2-diacyl-sn-glycero-3-phospho-(1'-sn-glycerol) = an S-1,2-diacyl-sn-glyceryl-L-cysteinyl-[prolipoprotein] + sn-glycerol 1-phosphate + H(+) [RHEA:56712]
